EMBL GEMs Flavobacterium suncheonense GH29 5 DSM 17707: Glycerophospholipid metabolism
Organism: Flavobacterium suncheonense GH29 5 DSM 17707
78 reactions and 10 genes.
The model file names no subsystems; reactions are grouped by the subsystem or pathway that their identifiers have in BiGG, VMH, KEGG or MetaCyc, so a group may be only a fragment of its pathway.

- 2-Acyl-sn-glycero-3-phosphoethanolamine (n-C14:0) + ATP + Tetradecanoate (n-C14:0) -> AMP + Phosphatidylethanolamine (ditetradecanoyl, n-C14:0) + Diphosphate in the cytosol. 2-acyl-glycerophospho-ethanolamine acyltransferase (n-C14:0), encoded by WP_026979938.1.
- 2-Acyl-sn-glycero-3-phosphoethanolamine (n-C16:0) + ATP + Hexadecanoate (n-C16:0) -> AMP + Phosphatidylethanolamine (dihexadecanoyl, n-C16:0) + Diphosphate in the cytosol. 2-acyl-glycerophospho-ethanolamine acyltransferase (n-C16:0) (EC 2.3.1.40), encoded by WP_026979938.1.
- 2-Acyl-sn-glycero-3-phosphoethanolamine (n-C18:0) + ATP + Octadecanoate (n-C18:0) -> AMP + Phosphatidylethanolamine (dioctadecanoyl, n-C18:0) + Diphosphate in the cytosol. 2-acyl-glycerophospho-ethanolamine acyltransferase (n-C18:0) (EC 2.3.1.40), encoded by WP_026979938.1.
- 2-Acyl-sn-glycero-3-phosphoglycerol (n-C14:0) + ATP + Tetradecanoate (n-C14:0) -> AMP + Phosphatidylglycerol (ditetradecanoyl, n-C14:0) + Diphosphate in the cytosol. 2-acyl-glycerophospho-glycerol acyltransferase (n-C14:0), encoded by WP_026979938.1.
- 2-Acyl-sn-glycero-3-phosphoglycerol (n-C16:0) + ATP + Hexadecanoate (n-C16:0) -> AMP + Phosphatidylglycerol (dihexadecanoyl, n-C16:0) + Diphosphate in the cytosol. 2-acyl-glycerophospho-glycerol acyltransferase (n-C16:0), encoded by WP_026979938.1.
- 2-Acyl-sn-glycero-3-phosphoglycerol (n-C18:0) + ATP + Octadecanoate (n-C18:0) -> AMP + Phosphatidylglycerol (dioctadecanoyl, n-C18:0) + Diphosphate in the cytosol. 2-acyl-glycerophospho-glycerol acyltransferase (n-C18:0), encoded by WP_026979938.1.
- 1,2-Diacyl-sn-glycerol (dihexadec-9-enoyl, n-C16:1) + ATP -> ADP + H+ + 1,2-dihexadec-9-enoyl-sn-glycerol 3-phosphate in the cytosol. Diacylglycerol kinase (n-C16:1), no gene assigned.
- CTP + H+ + 1,2-dihexadec-9-enoyl-sn-glycerol 3-phosphate -> CDP-1,2-dihexadec-9-enoylglycerol + Diphosphate in the cytosol. CDP-diacylglycerol synthetase (n-C16:1) (EC 2.7.7.41), encoded by WP_026980647.1 or WP_081694201.1.
- CDP-1,2-dihexadec-9-enoylglycerol + L-Serine -> CMP + H+ + Phosphatidylserine (dihexadec-9-enoyl, n-C16:1) in the cytosol. Phosphatidylserine syntase (n-C16:1) (EC 2.7.8.8), encoded by WP_026981294.1.
- H+ + Phosphatidylserine (dihexadec-9-enoyl, n-C16:1) -> CO2 + Phosphatidylethanolamine (dihexadec-9enoyl, n-C16:1) in the cytosol. Phosphatidylserine decarboxylase (n-C16:1) (EC 4.1.1.65), encoded by WP_035744648.1.
- 1,2-Diacyl-sn-glycerol (dioctadec-11-enoyl, n-C18:1) + ATP -> ADP + H+ + 1,2-dioctadec-11-enoyl-sn-glycerol 3-phosphate in the cytosol. Diacylglycerol kinase (n-C18:1), no gene assigned.
- CTP + H+ + 1,2-dioctadec-11-enoyl-sn-glycerol 3-phosphate -> CDP-1,2-dioctadec-11-enoylglycerol + Diphosphate in the cytosol. CDP-diacylglycerol synthetase (n-C18:1) (EC 2.7.7.41), encoded by WP_026980647.1 or WP_081694201.1.
- CDP-1,2-dioctadec-11-enoylglycerol + Glycerol 3-phosphate -> CMP + H+ + Phosphatidylglycerophosphate (dioctadec-11-enoyl, n-C18:1) in the cytosol. Phosphatidylglycerol synthase (n-C18:1) (EC 2.7.8.5), no gene assigned.
- CDP-1,2-dioctadec-11-enoylglycerol + L-Serine -> CMP + H+ + Phosphatidylserine (dioctadec-11-enoyl, n-C18:1) in the cytosol. Phosphatidylserine syntase (n-C18:1) (EC 2.7.8.8), encoded by WP_026981294.1.
- H+ + Phosphatidylserine (dioctadec-11-enoyl, n-C18:1) -> CO2 + Phosphatidylethanolamine (dioctadec-11-enoyl, n-C18:1) in the cytosol. Phosphatidylserine decarboxylase (n-C18:1) (EC 4.1.1.65), encoded by WP_035744648.1.
- 2-tetradec-7-enoyl-sn-glycerol 3-phosphate + H2O -> Glycerol 3-phosphate + 2 H+ + Tetradecenoate (n-C14:1) in the cytosol. Lysophospholipase L2 (2-acylglycerophosphotidate, n-C14:1) (EC 3.1.1.5), no gene assigned.
- Dodecanoyl-ACP (n-C12:0ACP) + Glycerol 3-phosphate -> 1-dodecanoyl-sn-glycerol 3-phosphate + Acyl carrier protein in the cytosol. Glycerol-3-phosphate acyltransferase (C12:0) (EC 2.3.1.15), no gene assigned.
- 1-dodecanoyl-sn-glycerol 3-phosphate + Dodecanoyl-ACP (n-C12:0ACP) -> Acyl carrier protein + 1,2-didodecanoyl-sn-glycerol 3-phosphate in the cytosol. 1-tetradecanoyl-sn-glycerol 3-phosphate O-acyltransferase (n-C12:0) (EC 2.3.1.51), encoded by WP_026980199.1 or WP_026980375.1 or WP_026980918.1.
- CTP + H+ + 1,2-didodecanoyl-sn-glycerol 3-phosphate -> CDP-1,2-didodecanoylglycerol + Diphosphate in the cytosol. CDP-diacylglycerol synthetase (n-C12:0) (EC 2.7.7.41), encoded by WP_026980647.1 or WP_081694201.1.
- CDP-1,2-didodecanoylglycerol + L-Serine -> CMP + H+ + Phosphatidylserine (didodecanoyl, n-C12:0) in the cytosol. Phosphatidylserine syntase (n-C12:0) (EC 2.7.8.8), encoded by WP_026981294.1.
- H+ + Phosphatidylserine (didodecanoyl, n-C12:0) -> CO2 + Phosphatidylethanolamine (didodecanoyl, n-C12:0) in the cytosol. Phosphatidylserine decarboxylase (n-C12:0) (EC 4.1.1.65), encoded by WP_035744648.1.
- Glycerol 3-phosphate + Myristoyl-ACP (n-C14:0ACP) -> 1-tetradecanoyl-sn-glycerol 3-phosphate + Acyl carrier protein in the cytosol. Glycerol-3-phosphate acyltransferase (C14:0) (EC 2.3.1.15), no gene assigned.
- 1-tetradecanoyl-sn-glycerol 3-phosphate + Myristoyl-ACP (n-C14:0ACP) -> Acyl carrier protein + 1,2-ditetradecanoyl-sn-glycerol 3-phosphate in the cytosol. 1-tetradecanoyl-sn-glycerol 3-phosphate O-acyltransferase (n-C14:0) (EC 2.3.1.51), encoded by WP_026980199.1 or WP_026980375.1 or WP_026980918.1.
- CTP + H+ + 1,2-ditetradecanoyl-sn-glycerol 3-phosphate -> CDP-1,2-ditetradecanoylglycerol + Diphosphate in the cytosol. CDP-diacylglycerol synthetase (n-C14:0) (EC 2.7.7.41), encoded by WP_026980647.1 or WP_081694201.1.
- CDP-1,2-ditetradecanoylglycerol + L-Serine -> CMP + H+ + Phosphatidylserine (ditetradecanoyl, n-C14:0) in the cytosol. Phosphatidylserine syntase (n-C14:0), encoded by WP_026981294.1.
- H+ + Phosphatidylserine (ditetradecanoyl, n-C14:0) -> CO2 + Phosphatidylethanolamine (ditetradecanoyl, n-C14:0) in the cytosol. Phosphatidylserine decarboxylase (n-C14:0), encoded by WP_035744648.1.
- Glycerol 3-phosphate + Cis-tetradec-7-enoyl-[acyl-carrier protein] (n-C14:1) -> 1-tetradec-7-enoyl-sn-glycerol 3-phosphate + Acyl carrier protein in the cytosol. Glycerol-3-phosphate acyltransferase (C14:1) (EC 2.3.1.15), no gene assigned.
- 1-tetradec-7-enoyl-sn-glycerol 3-phosphate + Cis-tetradec-7-enoyl-[acyl-carrier protein] (n-C14:1) -> Acyl carrier protein + 1,2-ditetradec-7-enoyl-sn-glycerol 3-phosphate in the cytosol. 1-tetradec-7-enoyl-sn-glycerol 3-phosphate O-acyltransferase (n-C14:1) (EC 2.3.1.51), encoded by WP_026980375.1 or WP_026980918.1.
- CTP + H+ + 1,2-ditetradec-7-enoyl-sn-glycerol 3-phosphate -> CDP-1,2-ditetradec-7-enoylglycerol + Diphosphate in the cytosol. CDP-diacylglycerol synthetase (n-C14:1) (EC 2.7.7.41), encoded by WP_026980647.1.
- CDP-1,2-ditetradec-7-enoylglycerol + H2O -> CMP + 2 H+ + 1,2-ditetradec-7-enoyl-sn-glycerol 3-phosphate in the cytosol. CDP-Diacylglycerol pyrophostatase (n-C14:1) (EC 3.6.1.26), no gene assigned.
- Glycerol 3-phosphate + Palmitoyl-ACP (n-C16:0ACP) -> 1-hexadecanoyl-sn-glycerol 3-phosphate + Acyl carrier protein in the cytosol. Glycerol-3-phosphate acyltransferase (C16:0) (EC 2.3.1.15), no gene assigned.
- 1-hexadecanoyl-sn-glycerol 3-phosphate + Palmitoyl-ACP (n-C16:0ACP) -> Acyl carrier protein + 1,2-dihexadecanoyl-sn-glycerol 3-phosphate in the cytosol. 1-hexadecanoyl-sn-glycerol 3-phosphate O-acyltransferase (n-C16:0) (EC 2.3.1.51), encoded by WP_026980199.1 or WP_026980375.1 or WP_026980918.1.
- CTP + H+ + 1,2-dihexadecanoyl-sn-glycerol 3-phosphate -> CDP-1,2-dihexadecanoylglycerol + Diphosphate in the cytosol. CDP-diacylglycerol synthetase (n-C16:0) (EC 2.7.7.41), encoded by WP_026980647.1 or WP_081694201.1.
- CDP-1,2-dihexadecanoylglycerol + L-Serine -> CMP + H+ + Phosphatidylserine (dihexadecanoyl, n-C16:0) in the cytosol. Phosphatidylserine syntase (n-C16:0) (EC 2.7.8.8), encoded by WP_026981294.1.
- H+ + Phosphatidylserine (dihexadecanoyl, n-C16:0) -> CO2 + Phosphatidylethanolamine (dihexadecanoyl, n-C16:0) in the cytosol. Phosphatidylserine decarboxylase (n-C16:0) (EC 4.1.1.65), encoded by WP_035744648.1.
- Glycerol 3-phosphate + Cis-hexadec-9-enoyl-[acyl-carrier protein] (n-C16:1) -> 1-hexadec-9-enoyl-sn-glycerol 3-phosphate + Acyl carrier protein in the cytosol. Glycerol-3-phosphate acyltransferase (C16:1) (EC 2.3.1.15), no gene assigned.
- 1-hexadec-9-enoyl-sn-glycerol 3-phosphate + Cis-hexadec-9-enoyl-[acyl-carrier protein] (n-C16:1) -> Acyl carrier protein + 1,2-dihexadec-9-enoyl-sn-glycerol 3-phosphate in the cytosol. 1-hexadec-7-enoyl-sn-glycerol 3-phosphate O-acyltransferase (n-C16:1) (EC 2.3.1.51), encoded by WP_026980199.1 or WP_026980375.1 or WP_026980918.1.
- Glycerol 3-phosphate + Octadecanoyl-ACP (n-C18:0ACP) -> 1-octadecanoyl-sn-glycerol 3-phosphate + Acyl carrier protein in the cytosol. Glycerol-3-phosphate acyltransferase (C18:0) (EC 2.3.1.15), no gene assigned.
- 1-octadecanoyl-sn-glycerol 3-phosphate + Octadecanoyl-ACP (n-C18:0ACP) -> Acyl carrier protein + 1,2-dioctadecanoyl-sn-glycerol 3-phosphate in the cytosol. 1-octadecanoyl-sn-glycerol 3-phosphate O-acyltransferase (n-C18:0) (EC 2.3.1.51), encoded by WP_026980199.1 or WP_026980375.1 or WP_026980918.1.
- CTP + H+ + 1,2-dioctadecanoyl-sn-glycerol 3-phosphate -> CDP-1,2-dioctadecanoylglycerol + Diphosphate in the cytosol. CDP-diacylglycerol synthetase (n-C18:0) (EC 2.7.7.41), encoded by WP_026980647.1 or WP_081694201.1.
- CDP-1,2-dioctadecanoylglycerol + L-Serine -> CMP + H+ + Phosphatidylserine (dioctadecanoyl, n-C18:0) in the cytosol. Phosphatidylserine syntase (n-C18:0) (EC 2.7.8.8), encoded by WP_026981294.1.
- H+ + Phosphatidylserine (dioctadecanoyl, n-C18:0) -> CO2 + Phosphatidylethanolamine (dioctadecanoyl, n-C18:0) in the cytosol. Phosphatidylserine decarboxylase (n-C18:0) (EC 4.1.1.65), encoded by WP_035744648.1.
- Glycerol 3-phosphate + Cis-octadec-11-enoyl-[acyl-carrier protein] (n-C18:1) -> 1-octadec-11-enoyl-sn-glycerol 3-phosphate + Acyl carrier protein in the cytosol. Glycerol-3-phosphate acyltransferase (C18:1) (EC 2.3.1.15), no gene assigned.
- 1-octadec-11-enoyl-sn-glycerol 3-phosphate + Cis-octadec-11-enoyl-[acyl-carrier protein] (n-C18:1) -> Acyl carrier protein + 1,2-dioctadec-11-enoyl-sn-glycerol 3-phosphate in the cytosol. 1-octadec-7-enoyl-sn-glycerol 3-phosphate O-acyltransferase (n-C18:1) (EC 2.3.1.51), encoded by WP_026980199.1 or WP_026980375.1 or WP_026980918.1.
- Glycerol 3-phosphate + NAD+ <-> Dihydroxyacetone phosphate + H+ + NADH in the cytosol. Glycerol-3-phosphate dehydrogenase (NAD) (EC 1.1.1.94), encoded by WP_026980439.1.
- 2-Acyl-sn-glycero-3-phosphoethanolamine (n-C14:1) + ATP + Tetradecenoate (n-C14:1) -> AMP + Phosphatidylethanolamine (ditetradec-7-enoyl, n-C14:1) + Diphosphate in the cytosol. 2-acyl-glycerophospho-ethanolamine acyltransferase (n-C14:1), encoded by WP_026979938.1.
- 2-Acyl-sn-glycero-3-phosphoglycerol (n-C14:1) + ATP + Tetradecenoate (n-C14:1) -> AMP + Phosphatidylglycerol (ditetradec-7-enoyl, n-C14:1) + Diphosphate in the cytosol. 2-acyl-glycerophospho-glycerol acyltransferase (n-C14:1), encoded by WP_026979938.1.
- 2-Acyl-sn-glycero-3-phosphoethanolamine (n-C12:0) + H2O -> Dodecanoate (n-C12:0) + Sn-Glycero-3-phosphoethanolamine + H+ in the cytosol. Lysophospholipase L2 (2-acylglycerophosphoethanolamine, n-C12:0), no gene assigned.
- 2-Acyl-sn-glycero-3-phosphoethanolamine (n-C12:0) + ATP + Dodecanoate (n-C12:0) -> AMP + Phosphatidylethanolamine (didodecanoyl, n-C12:0) + Diphosphate in the cytosol. 2-acyl-glycerophospho-ethanolamine acyltransferase (n-C12:0), encoded by WP_026979938.1.
- 2-Acyl-sn-glycero-3-phosphoglycerol (n-C12:0) + ATP + Dodecanoate (n-C12:0) -> AMP + Phosphatidylglycerol (didodecanoyl, n-C12:0) + Diphosphate in the cytosol. 2-acyl-glycerophospho-glycerol acyltransferase (n-C12:0), encoded by WP_026979938.1.
- Sn-Glycero-3-phosphoethanolamine + H2O -> Ethanolamine + Glycerol 3-phosphate + H+ in the cytosol. Glycerophosphodiester phosphodiesterase (Glycerophosphoethanolamine) (EC 3.1.4.46), encoded by WP_026979992.1.
- 2-Acyl-sn-glycero-3-phosphoethanolamine (n-C16:1) + H2O -> Sn-Glycero-3-phosphoethanolamine + H+ + Hexadecenoate (n-C16:1) in the cytosol. Lysophospholipase L2 (2-acylglycerophosphoethanolamine, n-C16:1), no gene assigned.
- 2-Acyl-sn-glycero-3-phosphoglycerol (n-C16:1) + ATP + Hexadecenoate (n-C16:1) -> AMP + Phosphatidylglycerol (dihexadec-9-enoyl, n-C16:1) + Diphosphate in the cytosol. 2-acyl-glycerophospho-glycerol acyltransferase (n-C16:1), encoded by WP_026979938.1.
- 2-Acyl-sn-glycero-3-phosphoglycerol (n-C18:1) + H2O -> Glycerophosphoglycerol + H+ + Octadecenoate (n-C18:1) in the cytosol. Lysophospholipase L2 (2-acylglycerophosphoglycerol, n-C18:1), no gene assigned.
- Glycerophosphoglycerol + H2O -> Glycerol + Glycerol 3-phosphate + H+ in the cytosol. Glycerophosphodiester phosphodiesterase (Glycerophosphoglycerol) (EC 3.1.4.46), encoded by WP_026979992.1.
- 2-Acyl-sn-glycero-3-phosphoglycerol (n-C18:1) + ATP + Octadecenoate (n-C18:1) -> AMP + Phosphatidylglycerol (dioctadec-11-enoyl, n-C18:1) + Diphosphate in the cytosol. 2-acyl-glycerophospho-glycerol acyltransferase (n-C18:1), encoded by WP_026979938.1.
- H2O + 1,2-dihexadec-9-enoyl-sn-glycerol 3-phosphate -> 1,2-Diacyl-sn-glycerol (dihexadec-9-enoyl, n-C16:1) + Phosphate in the periplasm. Phosphatidate phosphatase (periplasmic, n-C16:1), no gene assigned.
- H2O + 1,2-dioctadec-11-enoyl-sn-glycerol 3-phosphate -> 1,2-Diacyl-sn-glycerol (dioctadec-11-enoyl, n-C18:1) + Phosphate in the periplasm. Phosphatidate phosphatase (periplasmic, n-C18:1), no gene assigned.
- H2O + Phosphatidylglycerophosphate (dioctadec-11-enoyl, n-C18:1) -> Phosphatidylglycerol (dioctadec-11-enoyl, n-C18:1) + Phosphate in the periplasm. Phosphatidylglycerol phosphate phosphatase (periplasm, n-C18:1) (EC 3.1.3.27), no gene assigned.
- H2O + Phosphatidylglycerol (dioctadec-11-enoyl, n-C18:1) -> 2-Acyl-sn-glycero-3-phosphoglycerol (n-C18:1) + H+ + Octadecenoate (n-C18:1) in the periplasm. Phospholipase A1 (phosphatidylglycerol, n-C18:1) (periplasm), no gene assigned.
- H2O + 1,2-ditetradec-7-enoyl-sn-glycerol 3-phosphate -> 2-tetradec-7-enoyl-sn-glycerol 3-phosphate + Tetradecenoate (n-C14:1) in the periplasm. Phospholipase A1 (phosphatidate, n-C14:1) (periplasm) (EC 3.1.1.32), no gene assigned.
- H2O + Phosphatidylethanolamine (didodecanoyl, n-C12:0) -> 2-Acyl-sn-glycero-3-phosphoethanolamine (n-C12:0) + Dodecanoate (n-C12:0) + H+ in the periplasm. Phospholipase A1 (phosphatidylethanolamine, n-C12:0) (periplasm), no gene assigned.
- H2O + Phosphatidylethanolamine (ditetradecanoyl, n-C14:0) -> 2-Acyl-sn-glycero-3-phosphoethanolamine (n-C14:0) + H+ + Tetradecanoate (n-C14:0) in the periplasm. Phospholipase A1 (phosphatidylethanolamine, n-C14:0) (periplasm), no gene assigned.
- H2O + Phosphatidylethanolamine (ditetradec-7-enoyl, n-C14:1) -> 2-Acyl-sn-glycero-3-phosphoethanolamine (n-C14:1) + H+ + Tetradecenoate (n-C14:1) in the periplasm. Phospholipase A1 (phosphatidylethanolamine, n-C14:1) (periplasm), no gene assigned.
- H2O + Phosphatidylethanolamine (dihexadec-9enoyl, n-C16:1) -> 2-Acyl-sn-glycero-3-phosphoethanolamine (n-C16:1) + H+ + Hexadecenoate (n-C16:1) in the periplasm. Phospholipase A1 (phosphatidylethanolamine, n-C16:1) (periplasm), no gene assigned.
- H2O + Phosphatidylglycerol (didodecanoyl, n-C12:0) -> 2-Acyl-sn-glycero-3-phosphoglycerol (n-C12:0) + Dodecanoate (n-C12:0) + H+ in the periplasm. Phospholipase A1 (phosphatidylglycerol, n-C12:0) (periplasm), no gene assigned.
- H2O + Phosphatidylglycerol (ditetradecanoyl, n-C14:0) -> 2-Acyl-sn-glycero-3-phosphoglycerol (n-C14:0) + H+ + Tetradecanoate (n-C14:0) in the periplasm. Phospholipase A1 (phosphatidylglycerol, n-C14:0) (periplasm), no gene assigned.
- H2O + Phosphatidylglycerol (ditetradec-7-enoyl, n-C14:1) -> 2-Acyl-sn-glycero-3-phosphoglycerol (n-C14:1) + H+ + Tetradecenoate (n-C14:1) in the periplasm. Phospholipase A1 (phosphatidylglycerol, n-C14:1) (periplasm), no gene assigned.
- H2O + Phosphatidylglycerol (dihexadecanoyl, n-C16:0) -> 2-Acyl-sn-glycero-3-phosphoglycerol (n-C16:0) + H+ + Hexadecanoate (n-C16:0) in the periplasm. Phospholipase A1 (phosphatidylglycerol, n-C16:0) (periplasm), no gene assigned.
- H2O + Phosphatidylglycerol (dihexadec-9-enoyl, n-C16:1) -> 2-Acyl-sn-glycero-3-phosphoglycerol (n-C16:1) + H+ + Hexadecenoate (n-C16:1) in the periplasm. Phospholipase A1 (phosphatidylglycerol, n-C16:1) (periplasm), no gene assigned.
- H2O + Phosphatidylglycerol (dioctadecanoyl, n-C18:0) -> 2-Acyl-sn-glycero-3-phosphoglycerol (n-C18:0) + H+ + Octadecanoate (n-C18:0) in the periplasm. Phospholipase A1 (phosphatidylglycerol, n-C18:0) (periplasm), no gene assigned.
- H2O + Phosphatidylethanolamine (ditetradecanoyl, n-C14:0) -> 1-Acyl-sn-glycero-3-phosphoethanolamine (n-C14:0) + H+ + Tetradecanoate (n-C14:0) in the periplasm. Phospholipase A2 (phosphatidylethanolamine, n-C14:0) (periplasm), no gene assigned.
- 1-Acyl-sn-glycero-3-phosphoethanolamine (n-C14:0) + H2O -> Sn-Glycero-3-phosphoethanolamine + H+ + Tetradecanoate (n-C14:0) in the periplasm. Lysophospholipase L1 (2-acylglycerophosphoethanolamine, n-C14:0) (periplasm), no gene assigned.
- H2O + Phosphatidylethanolamine (dihexadecanoyl, n-C16:0) -> 1-Acyl-sn-glycero-3-phosphoethanolamine (n-C16:0) + H+ + Hexadecanoate (n-C16:0) in the periplasm. Phospholipase A2 (phosphatidylethanolamine, n-C16:0) (periplasm), no gene assigned.
- 1-Acyl-sn-glycero-3-phosphoethanolamine (n-C16:0) + H2O -> Sn-Glycero-3-phosphoethanolamine + H+ + Hexadecanoate (n-C16:0) in the periplasm. Lysophospholipase L1 (2-acylglycerophosphoethanolamine, n-C16:0) (periplasm), no gene assigned.
- H2O + Phosphatidylethanolamine (dioctadecanoyl, n-C18:0) -> 1-Acyl-sn-glycero-3-phosphoethanolamine (n-C18:0) + H+ + Octadecanoate (n-C18:0) in the periplasm. Phospholipase A2 (phosphatidylethanolamine, n-C18:0) (periplasm), no gene assigned.
- 1-Acyl-sn-glycero-3-phosphoethanolamine (n-C18:0) + H2O -> Sn-Glycero-3-phosphoethanolamine + H+ + Octadecanoate (n-C18:0) in the periplasm. Lysophospholipase L1 (2-acylglycerophosphoethanolamine, n-C18:0) (periplasm), no gene assigned.
- 5 H+ + 3 NADH + Sulfite -> 3 H2O + Hydrogen sulfide + 3 NAD+ in the cytosol. Sulfite reductase, no gene assigned.

Genes: WP_026979938.1, WP_026980199.1, WP_026980375.1, WP_026980918.1, WP_026980647.1, WP_081694201.1, WP_026980439.1, WP_026979992.1, WP_035744648.1, WP_026981294.1